AGORA2 Acinetobacter nosocomialis WC 487: Sulfur metabolism
Organism: Acinetobacter nosocomialis WC 487
8 reactions and 12 genes.

1. Adenosine phosphosulfate reductase (Menaquinol), EC 1.8.4.8
   Menaquinol 8 + Phosphoadenosine phosphosulfate -> 2 H+ + Menaquinone 8 + adenosine 3,5-bismonophosphate(4-) + Sulfite  (cytosol)
   Genes: 903917.3.2195_12.peg

2. AMP,sulfite:(FAD) oxidoreductase, EC 1.8.99.2
   AMP + FAD + 2 H+ + Sulfite <-> 5-adenylyl sulfate(2-) + FADH2  (cytosol)
   Genes: Acinetobacter_nosocomialis_WC_487__.RAST.CDS.464 and Acinetobacter_nosocomialis_WC_487__.RAST.CDS.465

3. sulfite reductase (NADPH2), EC 1.8.1.2
   5 H+ + 3 NADPH + Sulfite -> 3 H2O + Hydrogen sulfide + 3 NADP+  (cytosol)
   Genes: 903917.3.2958_14.peg

4. Sulfate adenyltransferase, EC 2.7.7.4
   ATP + GTP + H2O + sulfate -> 5-adenylyl sulfate(2-) + GDP + phosphate + Diphosphate  (cytosol)
   Genes: Acinetobacter_nosocomialis_WC_487__.RAST.CDS.1880 and Acinetobacter_nosocomialis_WC_487__.RAST.CDS.1879

5. Taurine dioxygenase, EC 1.14.11.17
   2-Oxoglutarate + O2 + Taurine -> Aminoacetaldehyde + CO2 + H+ + Sulfite + Succinate  (cytosol)
   Genes: Acinetobacter_nosocomialis_WC_487__.RAST.CDS.3783

6. FMN-dependent monooxygenase taurine
   Reduced FMN + O2 + Taurine -> Aminoacetaldehyde + FMN + H2O + H+ + Sulfite  (cytosol)
   Genes: Acinetobacter_nosocomialis_WC_487__.RAST.CDS.18 or Acinetobacter_nosocomialis_WC_487__.RAST.CDS.1690

7. AMP,sulfite:thioredoxin-disulfide oxidoreductase(adenosine-5-phosphosulfate-forming), EC 1.8.4.10
   H2O + Phosphoadenosine phosphosulfate + Reduced thioredoxin -> AMP + 2 H+ + phosphate + Sulfite + Oxidized thioredoxin  (cytosol)
   Genes: Acinetobacter_nosocomialis_WC_487__.RAST.CDS.2292 and Acinetobacter_nosocomialis_WC_487__.RAST.CDS.2292

8. Thioredoxin reductase (EC 1.8.1.9)
   H+ + NADPH + Oxidized thioredoxin <-> NADP+ + Reduced thioredoxin  (cytosol)
   Genes: Acinetobacter_nosocomialis_WC_487__.RAST.CDS.2431 or Acinetobacter_nosocomialis_WC_487__.RAST.CDS.3841

Genes: Acinetobacter_nosocomialis_WC_487__.RAST.CDS.464, Acinetobacter_nosocomialis_WC_487__.RAST.CDS.465, 903917.3.2195_12.peg, Acinetobacter_nosocomialis_WC_487__.RAST.CDS.2292, Acinetobacter_nosocomialis_WC_487__.RAST.CDS.1880, Acinetobacter_nosocomialis_WC_487__.RAST.CDS.1879, 903917.3.2958_14.peg, Acinetobacter_nosocomialis_WC_487__.RAST.CDS.3783, Acinetobacter_nosocomialis_WC_487__.RAST.CDS.18, Acinetobacter_nosocomialis_WC_487__.RAST.CDS.1690, Acinetobacter_nosocomialis_WC_487__.RAST.CDS.2431, Acinetobacter_nosocomialis_WC_487__.RAST.CDS.3841